Organism: Roseivirga echinicomitans. Proteins placed by automatic annotation (unreviewed entries).

Sub-pathway: L-lysine from L-alpha-aminoadipate (fungal route)
Step 3 of 3: saccharopine dehydrogenase (NAD(+), L-lysine-forming) (EC 1.5.1.7). Genes: AWN68_11540 (A0A150X0Z1)
  L-saccharopine + NAD(+) + H2O = L-lysine + 2-oxoglutarate + NADH + H(+) [RHEA:12440]

Pathway: L-lysine biosynthesis via AAA pathway (amino-acid biosynthesis) in Roseivirga echinicomitans.
